Organism: Psychrobacter frigidicola. Proteins placed by automatic annotation (unreviewed entries).

Sub-pathway: L-tryptophan from chorismate
Step 2 of 5: anthranilate phosphoribosyltransferase (EC 2.4.2.18). Genes: trpD (ES754_03175, A0A5C7A424)
  N-(5-phospho-beta-D-ribosyl)anthranilate + diphosphate = 5-phospho-alpha-D-ribose 1-diphosphate + anthranilate [RHEA:11768]
Step 3 of 5: phosphoribosylanthranilate isomerase (EC 5.3.1.24). Genes: trpF (ES754_10260, A0A5C6ZZV3)
  N-(5-phospho-beta-D-ribosyl)anthranilate = 1-(2-carboxyphenylamino)-1-deoxy-D-ribulose 5-phosphate [RHEA:21540]
Step 4 of 5: indole-3-glycerol-phosphate synthase (EC 4.1.1.48). Genes: trpC (ES754_03180, A0A5C7AAT8)
  1-(2-carboxyphenylamino)-1-deoxy-D-ribulose 5-phosphate + H(+) = (1S,2R)-1-C-(indol-3-yl)glycerol 3-phosphate + CO2 + H2O [RHEA:23476]
Step 5 of 5: tryptophan synthase (EC 4.2.1.20). Genes: trpB (ES754_10265, A0A5C7A1W9), trpA (ES754_10270, A0A5C7A203)
  (1S,2R)-1-C-(indol-3-yl)glycerol 3-phosphate + L-serine = D-glyceraldehyde 3-phosphate + L-tryptophan + H2O [RHEA:10532]

Pathway: L-tryptophan biosynthesis (amino-acid biosynthesis) in Psychrobacter frigidicola.
